NAD(+) biosynthesis in Leminorella richardii

Class: Cofactor biosynthesis. Proteins placed by automatic annotation (unreviewed entries).

Sub-pathway: iminoaspartate from L-aspartate (dehydrogenase route)
Step 1 of 1: aspartate dehydrogenase (EC 1.4.1.21). Genes: nadX (NCTC12151_00054, A0A2X4U4E0)
  L-aspartate + NADP(+) + H2O = oxaloacetate + NH4(+) + NADPH + H(+) [RHEA:11784]
  L-aspartate + NAD(+) + H2O = oxaloacetate + NH4(+) + NADH + H(+) [RHEA:11788]

Sub-pathway: nicotinate D-ribonucleotide from nicotinate
Step 1 of 1: nicotinate phosphoribosyltransferase (EC 6.3.4.21). Genes: pncB (NCTC12151_01441, A0A2X4V3H1)
  5-phospho-alpha-D-ribose 1-diphosphate + nicotinate + ATP + H2O = nicotinate beta-D-ribonucleotide + ADP + phosphate + diphosphate [RHEA:36163]

Sub-pathway: deamido-NAD(+) from nicotinate D-ribonucleotide
Step 1 of 1: nicotinate-nucleotide adenylyltransferase (EC 2.7.7.18). Genes: nadD (NCTC12151_02243, A0A2X4V0J2)
  nicotinate beta-D-ribonucleotide + ATP + H(+) = deamido-NAD(+) + diphosphate [RHEA:22860]

Sub-pathway: NAD(+) from deamido-NAD(+) (L-Gln route)
Step 1 of 1: NAD(+) synthase (glutamine-hydrolyzing) (EC 6.3.5.1). Genes: nadE (NCTC12151_00853, A0A2X4UA26)
  deamido-NAD(+) + L-glutamine + ATP + H2O = L-glutamate + AMP + diphosphate + NAD(+) + H(+) [RHEA:24384]
